Organism: Streptomyces corynorhini. Proteins placed by automatic annotation (unreviewed entries).

Sub-pathway: CO(2) and formate from oxalate
Step 1 of 2: formyl-CoA transferase (EC 2.8.3.16). Genes: frc (DVH02_14455, A0A370B765)
  formyl-CoA + oxalate = oxalyl-CoA + formate [RHEA:16545]

Pathway: oxalate degradation (metabolic intermediate degradation) in Streptomyces corynorhini.
